Organism: Musa acuminata
Source: MapMan bin assignment (PLAZA 5.0)

Polypeptide (14):
Ma02_g21220, Ma05_g23520, Ma05_g23530, Ma06_g16280, Ma06_g18520, Ma06_g24050, Ma07_g10910, Ma08_g20980, Ma08_g30120, Ma10_g11240, Ma10_g11510, Ma10_g15450, Ma10_g27660, Ma11_g09980

MapMan bin: Phytohormone action > signalling peptides > CRP (cysteine-rich-peptide) category > STIG1-peptide activity
Identifier: 11.10.2.2
Parent bin: Phytohormone action > signalling peptides > CRP (cysteine-rich-peptide) category
Child terms with annotated genes: Phytohormone action > signalling peptides > CRP (cysteine-rich-peptide) category > STIG1-peptide activity > STIG1/GRI-precursor polypeptide (14)
